Organism: Neomicrococcus aestuarii. Proteins placed by automatic annotation (unreviewed entries).

Sub-pathway: D-glyceraldehyde 3-phosphate and glycerone phosphate from D-glucose
Step 2 of 4: glucose-6-phosphate isomerase (EC 5.3.1.9). Genes: pgi (BHE16_03130, A0A1L2ZLD6)
  alpha-D-glucose 6-phosphate = beta-D-fructose 6-phosphate [RHEA:11816]
Step 3 of 4: 6-phosphofructokinase (EC 2.7.1.11). Genes: pfkA (BHE16_11325, A0A1L2ZPU8)
  beta-D-fructose 6-phosphate + ATP = beta-D-fructose 1,6-bisphosphate + ADP + H(+) [RHEA:16109]
Step 4 of 4: fructose-bisphosphate aldolase (EC 4.1.2.13). Genes: BHE16_07065 (A0A1L2ZP64)
  beta-D-fructose 1,6-bisphosphate = D-glyceraldehyde 3-phosphate + dihydroxyacetone phosphate [RHEA:14729]

Sub-pathway: D-glyceraldehyde 3-phosphate from glycerone phosphate
Step 1 of 1: triose-phosphate isomerase (EC 5.3.1.1). Genes: tpiA (BHE16_03150, A0A1L2ZM12)
  D-glyceraldehyde 3-phosphate = dihydroxyacetone phosphate [RHEA:18585]

Sub-pathway: pyruvate from D-glyceraldehyde 3-phosphate
Step 2 of 5: phosphoglycerate kinase (EC 2.7.2.3). Genes: pgk (BHE16_03155, A0A1L2ZLW1)
  (2R)-3-phosphoglycerate + ATP = (2R)-3-phospho-glyceroyl phosphate + ADP [RHEA:14801]
Step 3 of 5: phosphoglycerate mutase (2,3-diphosphoglycerate-dependent) (EC 5.4.2.11); phosphoglycerate mutase (2,3-diphosphoglycerate-independent) (EC 5.4.2.12). Genes: gpmA (BHE16_06150, A0A1L2ZNF7)
  (2R)-2-phosphoglycerate = (2R)-3-phosphoglycerate [RHEA:15901]
Step 4 of 5: phosphopyruvate hydratase (EC 4.2.1.11). Genes: eno (BHE16_05365, A0A1L2ZND0)
  (2R)-2-phosphoglycerate = phosphoenolpyruvate + H2O [RHEA:10164]
Step 5 of 5: pyruvate kinase (EC 2.7.1.40). Genes: BHE16_00935 (A0A1L2ZKC6)
  pyruvate + ATP = phosphoenolpyruvate + ADP + H(+) [RHEA:18157]

Pathway: glycolysis (carbohydrate degradation) in Neomicrococcus aestuarii.
